Organism: Digitaria exilis
Source: MapMan bin assignment (PLAZA 5.0)

Genes assigned to this bin (13):
Dexi2B01G0015690, Dexi1B01G0013470, DexiUA01G0008430, Dexi1A01G0014260, Dexi6B01G0012070, Dexi1A01G0014250, DexiUA01G0017740, Dexi1B01G0013460, Dexi2A01G0005390, DexiUA01G0013940, Dexi2A01G0016720, Dexi2B01G0004880, Dexi6A01G0013820

MapMan bin: Chromatin organisation > post-translational histone modification > PRC1 bifunctional histone ubiquitination and methylation reader complex > associated factors > methylation reader (SHL/EBS)
Identifier: 12.3.6.2.1
Parent bin: Chromatin organisation > post-translational histone modification > PRC1 bifunctional histone ubiquitination and methylation reader complex > associated factors
